# Biosynthesis of vancomycin group antibiotics - Fusobacterium mortiferum
KEGG pathway fmo01055
Organism: Fusobacterium mortiferum (Prokaryotes > Bacteria > Fusobacteriota > Fusobacterium)
The steps and any description are KEGG's general ones. This genome's genes are matched to them by orthology.
Class: Metabolism > Metabolism of terpenoids and polyketides

## Reactions
- dTDP-glucose => dTDP-4-oxo-6-deoxy-D-glucose. dTDP-glucose <=> dTDP-4-oxo-6-deoxy-D-glucose + H2O (R06513, EC 4.2.1.46). Catalysed by dTDP-glucose 4,6-dehydratase: C4N19_05405.
